One subsystem of Gut microbiome atlas model msp_0547, a genome-scale metabolic model of unclassified Prevotellaceae (metagenomic species pangenome msp_0547): 3 reactions.
The model file names no subsystems; reactions are grouped by the subsystem or pathway that their identifiers have in BiGG, VMH, KEGG or MetaCyc, so a group may be only a fragment of its pathway.

1. L-Aspartate 1-carboxy-lyase, EC 4.1.1.11, 4.1.1.15
   L-Aspartate + H+ => CO2 + beta-Alanine  (cytosol)

2. (R)-Pantoate:beta-alanine ligase (AMP-forming), EC 6.3.2.1
   ATP + beta-Alanine + Pantoate => PPi + AMP + PAN  (cytosol)

3. Propanoyl-CoA:(acceptor) 2,3-oxidoreductase, EC 1.3.99.3
   Acrylyl-CoA + FADH2 => FAD + Propionyl-CoA  (cytosol)

Subsystem: beta-Alanine metabolism